L-tyrosine biosynthesis in Actinomadura bangladeshensis

Class: Amino-acid biosynthesis. Proteins placed by automatic annotation (unreviewed entries).

Sub-pathway: (4-hydroxyphenyl)pyruvate from prephenate (NAD(+) route)
Step 1 of 1: prephenate dehydrogenase (EC 1.3.1.12). Genes: E1284_13920 (A0A4R4P7C2)
  prephenate + NAD(+) = 3-(4-hydroxyphenyl)pyruvate + CO2 + NADH [RHEA:13869]
